Organism: Trichuris trichiura. Proteins placed by automatic annotation (unreviewed entries).

Member: tRNA (guanine(46)-N(7))-methyltransferase (EC 2.1.1.33). Genes: TTRE_0000227601 (A0A077Z0P0)
  guanosine(46) in tRNA + S-adenosyl-L-methionine = N(7)-methylguanosine(46) in tRNA + S-adenosyl-L-homocysteine [RHEA:42708]

Pathway: N(7)-methylguanine-tRNA biosynthesis (trna modification) in Trichuris trichiura.
